EMBL GEMs Corynebacterium singulare IBS B52218: Cofactor and Prosthetic Group Biosynthesis
Organism: Corynebacterium singulare IBS B52218
103 reactions and 90 genes.
The model file names no subsystems; reactions are grouped by the subsystem or pathway that their identifiers have in BiGG, VMH, KEGG or MetaCyc, so a group may be only a fragment of its pathway.

- 4-Hydroxy-L-threonine + ATP → ADP + H+ + O-Phospho-4-hydroxy-L-threonine in the cytosol. 4-Hydroxy-L-threonine kinase (EC 2.7.1), no gene assigned.
- L-Glutamate + 2-Oxo-3-hydroxy-4-phosphobutanoate ⇌ 2-Oxoglutarate + O-Phospho-4-hydroxy-L-threonine in the cytosol. O-Phospho-4-hydroxy-L-threonine:2-oxoglutarate aminotransferase (EC 2.6.1.52), encoded by WP_042529974.1.
- 2-Oxoglutarate + H+ + Thiamine diphosphate → CO2 + Succinate semialdehyde-thiamin diphosphate anion in the cytosol. 2-oxoglutarate decarboxylase (EC 4.1.1.71), encoded by WP_042529211.1.
- Isochorismate + Succinate semialdehyde-thiamin diphosphate anion → 2-Succinyl-6-hydroxy-2,4-cyclohexadiene-1-carboxylate + Pyruvate + Thiamine diphosphate in the cytosol. 2-succinyl-6-hydroxy-2,4-cyclohexadiene 1-carboxylate synthase, encoded by WP_042529211.1.
- 2-Succinyl-6-hydroxy-2,4-cyclohexadiene-1-carboxylate → H2O + O-Succinylbenzoate in the cytosol. O-succinylbenzoate-CoA synthase (EC 4.2.1.113), encoded by WP_084226137.1.
- ATP + CoA + O-Succinylbenzoate → AMP + Diphosphate + O-Succinylbenzoyl-CoA in the cytosol. O-succinylbenzoate-CoA ligase (EC 6.2.1.26), encoded by WP_042529197.1.
- O-Succinylbenzoyl-CoA → CoA + 1,4-Dihydroxy-2-naphthoate in the cytosol. Naphthoate synthase (EC 4.1.3.36), encoded by WP_042529199.1.
- 1,4-Dihydroxy-2-naphthoate + All-trans-Octaprenyl diphosphate → 2-Demethylmenaquinone 8 + CO2 + H+ + Diphosphate in the cytosol. 1,4-dihydroxy-2-naphthoate octaprenyltransferase, encoded by WP_042529187.1.
- Glyceraldehyde 3-phosphate + H+ + Pyruvate → CO2 + 1-deoxy-D-xylulose 5-phosphate in the cytosol. 1-deoxy-D-xylulose 5-phosphate synthase (EC 2.2.1.7), encoded by WP_042531153.1.
- 1-deoxy-D-xylulose 5-phosphate + H+ + NADPH → 2-C-methyl-D-erythritol 4-phosphate + NADP+ in the cytosol. 1-deoxy-D-xylulose reductoisomerase (EC 1.1.1.267), encoded by WP_042531351.1.
- 2-C-methyl-D-erythritol 4-phosphate + CTP + H+ → 4-(cytidine 5'-diphospho)-2-C-methyl-D-erythritol + Diphosphate in the cytosol. 2-C-methyl-D-erythritol 4-phosphate cytidylyltransferase (EC 2.7.7.60), encoded by WP_042532307.1.
- 4-(cytidine 5'-diphospho)-2-C-methyl-D-erythritol + ATP → 2-phospho-4-(cytidine 5'-diphospho)-2-C-methyl-D-erythritol + ADP + H+ in the cytosol. 4-(cytidine 5'-diphospho)-2-C-methyl-D-erythritol kinase (EC 2.7.1.148), encoded by WP_042530112.1.
- 2-phospho-4-(cytidine 5'-diphospho)-2-C-methyl-D-erythritol → 2-C-methyl-D-erythritol 2,4-cyclodiphosphate + CMP in the cytosol. 2-C-methyl-D-erythritol 2,4-cyclodiphosphate synthase (EC 4.6.1.12), encoded by WP_042532304.1.
- 2-C-methyl-D-erythritol 2,4-cyclodiphosphate + NADH → 1-hydroxy-2-methyl-2-(E)-butenyl 4-diphosphate + H2O + NAD+ in the cytosol. 2C-methyl-D-erythritol 2,4 cyclodiphosphate dehydratase, encoded by WP_042531347.1.
- H+ + 1-hydroxy-2-methyl-2-(E)-butenyl 4-diphosphate + NADH → Dimethylallyl diphosphate + H2O + NAD+ in the cytosol. 1-hydroxy-2-methyl-2-(E)-butenyl 4-diphosphate reductase (dmpp) (EC 1.17.1.2), encoded by WP_042530252.1 or WP_042531028.1.
- Dimethylallyl diphosphate + Isopentenyl diphosphate → Geranyl diphosphate + Diphosphate in the cytosol. Dimethylallyltranstransferase (EC 2.5.1.1), encoded by WP_042529217.1 or WP_042531577.1.
- Geranyl diphosphate + Isopentenyl diphosphate → Farnesyl diphosphate + Diphosphate in the cytosol. Geranyltranstransferase (EC 2.5.1.10), encoded by WP_042529217.1 or WP_042530221.1 or WP_042531577.1.
- Farnesyl diphosphate + 5 Isopentenyl diphosphate → All-trans-Octaprenyl diphosphate + 5 Diphosphate in the cytosol. Octaprenyl pyrophosphate synthase (EC 2.5.1.90), encoded by WP_042529217.1.
- Isopentenyl diphosphate ⇌ Dimethylallyl diphosphate in the cytosol. Isopentenyl-diphosphate D-isomerase (EC 5.3.3.2), encoded by WP_042531878.1.
- H+ + 1-hydroxy-2-methyl-2-(E)-butenyl 4-diphosphate + NADH → H2O + Isopentenyl diphosphate + NAD+ in the cytosol. 1-hydroxy-2-methyl-2-(E)-butenyl 4-diphosphate reductase (ipdp) (EC 1.17.1.2), encoded by WP_042530252.1 or WP_042531028.1.
- ATP + L-Cysteine + 1-deoxy-D-xylulose 5-phosphate + L-Tyrosine → 4-Methyl-5-(2-phosphoethyl)-thiazole + L-Alanine + AMP + CO2 + H+ + H2O + Diphosphate + 4-Hydroxy-benzyl alcohol in the cytosol. Thiazole phosphate synthesis, encoded by WP_042531388.1 or WP_042531392.1.
- 2-Methyl-4-amino-5-hydroxymethylpyrimidine diphosphate + 4-Methyl-5-(2-phosphoethyl)-thiazole + H+ → Diphosphate + Thiamin monophosphate in the cytosol. Thiamine-phosphate diphosphorylase (EC 2.5.1.3), encoded by WP_042531386.1.
- ATP + Thiamin monophosphate → ADP + Thiamine diphosphate in the cytosol. Thiamine-phosphate kinase (EC 2.7.4.16), encoded by WP_042530672.1.
- 4-amino-4-deoxychorismate → 4-Aminobenzoate + H+ + Pyruvate in the cytosol. 4-aminobenzoate synthase (EC 4.1.3.38), encoded by WP_042531064.1 or WP_042532201.1.
- 4-Aminobenzoate + 6-hydroxymethyl-dihydropterin pyrophosphate → Dihydropteroate + Diphosphate in the cytosol. Dihydropteroate synthase (EC 2.5.1.15), encoded by WP_042530346.1 or WP_042532363.1.
- ATP + Dihydropteroate + L-Glutamate → ADP + 7,8-Dihydrofolate + H+ + Phosphate in the cytosol. Dihydrofolate synthase (EC 6.3.2.17), encoded by WP_042531975.1.
- 7,8-Dihydrofolate + H+ + NADPH ⇌ NADP+ + 5,6,7,8-Tetrahydrofolate in the cytosol. Dihydrofolate reductase (EC 1.5.1.3), encoded by WP_042530006.1.
- 5-amino-1-(5-phospho-D-ribosyl)imidazole + H2O → 4-Amino-2-methyl-5-phosphomethylpyrimidine + 2 Formate + 4 H+ in the cytosol. 4-amino-2-methyl-5-phosphomethylpyrimidine synthetase, encoded by WP_042531384.1.
- 4-Amino-2-methyl-5-phosphomethylpyrimidine + ATP → 2-Methyl-4-amino-5-hydroxymethylpyrimidine diphosphate + ADP in the cytosol. Phosphomethylpyrimidine kinase (EC 2.7.4.7), encoded by WP_042530900.1.
- 5-amino-1-(5-phospho-D-ribosyl)imidazole + H2O + NAD+ → 4-Amino-2-methyl-5-phosphomethylpyrimidine + 2 Formate + 3 H+ + NADH in the cytosol. 4-amino-2-methyl-5-phosphomethylpyrimidine synthetase, encoded by WP_042531384.1.
- L-Cysteine + Dethiobiotin → L-Alanine + Biotin + 2 H+ in the cytosol. Biotin synthase (ala-L producing), encoded by WP_042528691.1.
- Dethiobiotin + 2 Sulfur ⇌ Biotin + Hydrogen sulfide in the cytosol. Biotin synthase (EC 2.8.1.6), encoded by WP_042528691.1.
- D-Ribulose 5-phosphate → 3,4-dihydroxy-2-butanone 4-phosphate + Formate + H+ in the cytosol. 3,4-Dihydroxy-2-butanone-4-phosphate synthase (EC 4.1.99.12), no gene assigned.
- 4-(1-D-Ribitylamino)-5-aminouracil + 3,4-dihydroxy-2-butanone 4-phosphate → 6,7-Dimethyl-8-(1-D-ribityl)lumazine + 2 H2O + Phosphate in the cytosol. Riboflavin synthase (EC 2.5.1.78), encoded by WP_042530728.1 and WP_042530732.1.
- 2 6,7-Dimethyl-8-(1-D-ribityl)lumazine → 4-(1-D-Ribitylamino)-5-aminouracil + Riboflavin in the cytosol. Riboflavin synthase (EC 2.5.1.9), encoded by WP_042530728.1 and WP_042530732.1.
- ATP + Riboflavin → ADP + FMN + H+ in the cytosol. Riboflavin kinase (EC 2.7.1.26), encoded by WP_042531298.1 or WP_042533241.1.
- ATP + FMN + H+ → FAD + Diphosphate in the cytosol. FMN adenylyltransferase (EC 2.7.7.2), encoded by WP_042531298.1.
- FMN + H+ + NADPH → Reduced FMN + NADP+ in the cytosol. FMN reductase (EC 1.5.1.39), encoded by WP_042528728.1 or WP_042531081.1.
- D-Erythrose 4-phosphate + H2O + NAD+ ⇌ 4-Phospho-D-erythronate + 2 H+ + NADH in the cytosol. Erythrose 4-phosphate dehydrogenase (EC 1.2.1.72), encoded by WP_042530742.1.
- 4-Phospho-D-erythronate + NAD+ ⇌ H+ + NADH + 2-Oxo-3-hydroxy-4-phosphobutanoate in the cytosol. Erythronate 4-phosphate (4per) dehydrogenase (EC 1.1.1.290), no gene assigned.
- Oxidized glutathione + H+ + NADPH ⇌ 2 Reduced glutathione + NADP+ in the cytosol. Glutathione oxidoreductase (EC 1.8.1.7), encoded by WP_042531339.1.
- GTP + H2O → 2-Amino-4-hydroxy-6-(erythro-1,2,3-trihydroxypropyl)dihydropteridine triphosphate + Formate + H+ in the cytosol. GTP cyclohydrolase I (EC 3.5.4.16), encoded by WP_042532365.1.
- 2-Amino-4-hydroxy-6-(erythro-1,2,3-trihydroxypropyl)dihydropteridine triphosphate + H2O → Dihydroneopterin monophosphate + H+ + Diphosphate in the cytosol. Dihydroneopterin triphosphate pyrophosphatase (EC 3.6.1.67), encoded by WP_042528828.1 or WP_042528992.1 or WP_042529831.1 or WP_042530384.1 or WP_042532446.1.
- Dihydroneopterin monophosphate + H2O → Dihydroneopterin + Phosphate in the cytosol. Dihydroneopterin monophosphate dephosphorylase (EC 3.6.1.-), encoded by WP_042528992.1 or WP_042529831.1 or WP_042532723.1.
- Dihydroneopterin ⇌ 6-hydroxymethyl dihydropterin + Glycolaldehyde in the cytosol. Dihydroneopterin aldolase reversible (EC 4.1.2.25), encoded by WP_042532361.1.
- 6-hydroxymethyl dihydropterin + ATP → 6-hydroxymethyl-dihydropterin pyrophosphate + AMP + H+ in the cytosol. 6-hydroxymethyl-dihydropterin pyrophosphokinase (EC 2.7.6.3), no gene assigned.
- GTP + 3 H2O → 2,5-Diamino-6-(ribosylamino)-4-(3H)-pyrimidinone 5'-phosphate + Formate + 2 H+ + Diphosphate in the cytosol. GTP cyclohydrolase II (25drapp) (EC 3.5.4.25), no gene assigned.
- 2,5-Diamino-6-(ribosylamino)-4-(3H)-pyrimidinone 5'-phosphate + H+ + H2O → 5-Amino-6-(5'-phosphoribosylamino)uracil + Ammonium in the cytosol. Diaminohydroxyphosphoribosylaminopryrimidine deaminase (25drapp) (EC 3.5.4.26), encoded by WP_042533229.1.
- 5-Amino-6-(5'-phosphoribosylamino)uracil + H+ + NADPH → 5-Amino-6-(5'-phosphoribitylamino)uracil + NADP+ in the cytosol. 5-amino-6-(5-phosphoribosylamino)uracil reductase (EC 1.1.1.193), encoded by WP_042531145.1.
- 5-Amino-6-(5'-phosphoribitylamino)uracil + H2O → 4-(1-D-Ribitylamino)-5-aminouracil + Phosphate in the cytosol. Pyrimidine phosphatase (EC 3.1.3.-), no gene assigned.
- ATP + GTP → AMP + Guanosine 3'-diphosphate 5'-triphosphate + H+ in the cytosol. GTP diphosphokinase (EC 2.7.6.5), encoded by WP_042531099.1 or WP_042531488.1.
- Guanosine 3'-diphosphate 5'-triphosphate + H2O → GTP + Diphosphate in the cytosol. Guanosine 3'-diphosphate 5'-triphosphate 3'-diphosphatase (EC 3.1.7.2), no gene assigned.
- 4-Amino-5-hydroxymethyl-2-methylpyrimidine + ATP → 4-Amino-2-methyl-5-phosphomethylpyrimidine + ADP + H+ in the cytosol. Hydroxymethylpyrimidine kinase (ATP) (EC 2.7.1.49), encoded by WP_042530900.1 or WP_042531853.1.
- Chorismate ⇌ Isochorismate in the cytosol. Isochorismate synthase (EC 5.4.4.2), encoded by WP_042530613.1.
- H2O + Isochorismate → 2,3-Dihydro-2,3-dihydroxybenzoate + Pyruvate in the cytosol. Isochorismatase (EC 3.3.2.1), no gene assigned.
- 2,3-Dihydro-2,3-dihydroxybenzoate + NAD+ ⇌ 2,3-Dihydroxybenzoate + H+ + NADH in the cytosol. 2,3-dihydro-2,3-dihydroxybenzoate dehydrogenase (EC 1.3.1.28), encoded by WP_042532013.1.
- 2,3-Dihydroxybenzoate + ATP + H+ → (2,3-Dihydroxybenzoyl)adenylate + Diphosphate in the cytosol. 2,3-dihydroxybenzoate adenylate synthase (EC 2.7.7.58), encoded by WP_042528967.1.
- 3 (2,3-Dihydroxybenzoyl)adenylate + 3 L-seryl-AMP → 6 AMP + Enterochelin + 6 H+ in the cytosol. Enterochelin synthase, no gene assigned.
- 3-Methyl-2-oxobutanoate + H2O + 5,10-Methylenetetrahydrofolate → 2-Dehydropantoate + 5,6,7,8-Tetrahydrofolate in the cytosol. 3-methyl-2-oxobutanoate hydroxymethyltransferase (EC 2.1.2.11), encoded by WP_042531979.1.
- 2-Dehydropantoate + H+ + NADPH → NADP+ + (R)-Pantoate in the cytosol. 2-dehydropantoate 2-reductase (EC 1.1.1.169), encoded by WP_042532356.1.
- Beta-Alanine + ATP + (R)-Pantoate → AMP + H+ + (R)-Pantothenate + Diphosphate in the cytosol. Pantothenate synthase (EC 6.3.2.1), encoded by WP_042531981.1 or WP_042533446.1.
- ATP + (R)-Pantothenate → D-4'-Phosphopantothenate + ADP + H+ in the cytosol. Pantothenate kinase (EC 2.7.1.33), encoded by WP_042533172.1.
- D-4'-Phosphopantothenate + CTP + L-Cysteine → N-((R)-4-Phosphopantothenoyl)-L-cysteine + CMP + H+ + Diphosphate in the cytosol. Phosphopantothenate-cysteine ligase (EC 6.3.2.5), encoded by WP_042530714.1.
- N-((R)-4-Phosphopantothenoyl)-L-cysteine + H+ → CO2 + Pantetheine 4'-phosphate in the cytosol. Phosphopantothenoylcysteine decarboxylase (EC 4.1.1.36), encoded by WP_042530714.1.
- ATP + H+ + Pantetheine 4'-phosphate → Dephospho-CoA + Diphosphate in the cytosol. Pantetheine-phosphate adenylyltransferase (EC 2.7.7.3), encoded by WP_042530683.1.
- ATP + Dephospho-CoA → ADP + CoA + H+ in the cytosol. Dephospho-CoA kinase (EC 2.7.1.24), encoded by WP_042531026.1.
- H2O + NAD+ → AMP + 2 H+ + NMN in the cytosol. NAD diphosphatase (EC 3.6.1.9), encoded by WP_042529845.1 or WP_042530554.1.
- ATP + H+ + NMN → NAD+ + Diphosphate in the cytosol. Nicotinamide-nucleotide adenylyltransferase (EC 2.7.7.18), no gene assigned.
- ATP + NAD+ → ADP + H+ + NADP+ in the cytosol. NAD kinase (EC 2.7.1.23), encoded by WP_042530973.1.
- ATP + Deamino-NAD+ + Ammonium → AMP + H+ + NAD+ + Diphosphate in the cytosol. NAD synthase (nh3) (EC 6.3.1.5), encoded by WP_042530525.1 or WP_042532139.1.
- H2O + Nicotinamide → Nicotinate + Ammonium in the cytosol. Nicotinamidase (EC 3.5.1.19), encoded by WP_042531618.1.
- ATP + H2O + Nicotinate + 5-Phospho-alpha-D-ribose 1-diphosphate → ADP + Nicotinate D-ribonucleotide + Phosphate + Diphosphate in the cytosol. Nicotinic acid mononucleotide pyrophosphorylase (EC 6.3.4.21), encoded by WP_042532120.1.
- ATP + H+ + Octanoate (n-C8:0) → AMP + Octanoate (protein bound) + Diphosphate in the cytosol. Octanoate non-lipoylated apo domain ligase, encoded by WP_042530287.1.
- [4Fe-4S] iron-sulfur cluster + 2 S-Adenosyl-L-methionine + H+ + NAD+ + Octanoate (protein bound) → [2Fe-2S] iron-sulfur cluster + 2 5'-Deoxyadenosine + 2 Fe2+ + Lipoate (protein bound) + 2 L-Methionine + NADH in the cytosol. Lipoate synthase, encoded by WP_042531632.1.
- [2Fe-2S] iron-sulfur cluster + S-Adenosyl-L-methionine + Dethiobiotin → [2Fe-1S] desulfurated iron-sulfur cluster + Biotin + 5'-Deoxyadenosine + H+ + L-Methionine in the cytosol. Biotin synthase, no gene assigned.
- [2Fe-1S] desulfurated iron-sulfur cluster + IscS with bound sulfur + IscU scaffold protein → 4 H+ + IscS sulfur acceptor protein + IscU with bound [2Fe-2S] cluster in the cytosol. ISC [2Fe-2S] regeneration, no gene assigned.
- L-Cysteine + IscS sulfur acceptor protein → L-Alanine + IscS with bound sulfur in the cytosol. ISC Cysteine desulfuration, encoded by WP_042530517.1.
- FADH2 + 2 Fe2+ + 2 IscS with bound sulfur + IscU with bound [2Fe-2S] cluster → FAD + 6 H+ + 2 IscS sulfur acceptor protein + IscU with two bound [2Fe-2S] clusters in the cytosol. ISC [2Fe-2S] Synthesis II, no gene assigned.
- FADH2 + 2 H+ + IscU with two bound [2Fe-2S] clusters → FAD + IscU with bound [4Fe-4S] cluster in the cytosol. ISC [4Fe-4S] Reduction, encoded by WP_042530777.1.
- 4 H+ + IscU with bound [4Fe-4S] cluster → [4Fe-4S] iron-sulfur cluster + IscU scaffold protein in the cytosol. ISC [4Fe-4S] Transfer, encoded by WP_042530777.1 and WP_042531607.1.
- 5'-Deoxyadenosine + H2O → 5'-deoxyribose + Adenine in the cytosol. 5'-deoxyadenosine nuclosidase, no gene assigned.
- Fe2+ + Protoporphyrin → 2 H+ + Protoheme in the cytosol. Ferrochelatase (EC 4.99.1.1), encoded by WP_042530806.1.
- Fe2+ + Sirohydrochlorin → 3 H+ + Siroheme in the cytosol. Sirohydrochlorin ferrochelatase (EC 4.99.1.4), encoded by WP_052471374.1.
- ATP + N Ribosylnicotinamide C11H15N2O5 → ADP + H+ + NMN in the cytosol. Ribosylnicotinamide kinase (EC 2.7.1.22), encoded by WP_042529725.1.
- ATP + H+ + L-Serine ⇌ Diphosphate + L-seryl-AMP in the cytosol. (L-seryl)adenylate synthase, encoded by WP_042532397.1.
- Coproporphyrinogen III + 2 H+ + O2 → 2 CO2 + 2 H2O + Protoporphyrinogen IX in the cytosol. Coproporphyrinogen oxidase (O2 required) (EC 1.3.3.3), encoded by WP_042531865.1.
- 1.5 O2 + Protoporphyrinogen IX → 3 H2O + Protoporphyrin in the cytosol. Protoporphyrinogen oxidase (aerobic) (EC 1.3.3.4), encoded by WP_042529145.1 or WP_042530462.1.
- L-Glutamate 1-semialdehyde ⇌ 5-Amino-4-oxopentanoate in the cytosol. Glutamate-1-semialdehyde aminotransferase (EC 5.4.3.8), encoded by WP_042529168.1.
- 2 5-Amino-4-oxopentanoate → H+ + 2 H2O + Porphobilinogen in the cytosol. Porphobilinogen synthase (EC 4.2.1.24), encoded by WP_042529137.1.
- H2O + 4 Porphobilinogen → Hydroxymethylbilane + 4 Ammonium in the cytosol. Hydroxymethylbilane synthase (EC 4.3.1.8), encoded by WP_042529132.1.
- Hydroxymethylbilane → H2O + Uroporphyrinogen III in the cytosol. Uroporphyrinogen-III synthase (EC 4.2.1.75), encoded by WP_042529134.1.
- 2 S-Adenosyl-L-methionine + Uroporphyrinogen III → 2 S-Adenosyl-L-homocysteine + Dihydrosirohydrochlorin + H+ in the cytosol. Uroporphyrinogen methyltransferase (EC 2.1.1.107), encoded by WP_052471374.1.
- Dihydrosirohydrochlorin + NAD+ → H+ + NADH + Sirohydrochlorin in the cytosol. Sirohydrochlorin dehydrogenase (NAD) (EC 1.3.1.76), encoded by WP_052471374.1.
- Dihydrosirohydrochlorin + NAD+ → H+ + NADH + Sirohydrochlorin 2 in the cytosol. SHCHD3, encoded by WP_052471374.1.
- 4 H+ + Uroporphyrinogen III → 4 CO2 + Coproporphyrinogen III in the cytosol. Uroporphyrinogen decarboxylase (uroporphyrinogen III) (EC 4.1.1.37), encoded by WP_042529143.1.
- L-Glutamyl-tRNA(Glu) + H+ + NADPH → L-Glutamate 1-semialdehyde + NADP+ + TRNA (Glu) in the cytosol. Glutamyl-tRNA reductase (EC 1.2.1.70), encoded by WP_042529130.1.
- ATP + L-Glutamate + TRNA (Glu) → AMP + L-Glutamyl-tRNA(Glu) + Diphosphate in the cytosol. Glutamyl-tRNA synthetase (EC 6.1.1.24), encoded by WP_042528895.1.
- H2O + Pyridoxamine 5'-phosphate → Phosphate + Pyridoxamine in the cytosol. Hypothetical enyme (EC 3.1.3.74), encoded by WP_042531740.1.
- ATP + Pyridoxamine → ADP + H+ + Pyridoxamine 5'-phosphate in the cytosol. Pyridoxamine kinase (EC 2.7.1.35), encoded by WP_042531853.1.
- H2O + Pyridoxine 5'-phosphate → Phosphate + Pyridoxine in the cytosol. Pyridoxine 5-phosphate phosphatase (EC 3.1.3.74), encoded by WP_042531740.1 or WP_042531853.1.
- ATP + Pyridoxine → ADP + H+ + Pyridoxine 5'-phosphate in the cytosol. Pyridoxine kinase (EC 2.7.1.35), encoded by WP_042531853.1.
- ATP + Pyridoxal → ADP + H+ + Pyridoxal 5'-phosphate in the cytosol. Pyridoxal kinase (EC 2.7.1.35), encoded by WP_042531853.1.
- H2O + Pyridoxal 5'-phosphate → Phosphate + Pyridoxal in the cytosol. Pyridoxal 5-phosphate phosphatase (EC 3.1.3.74), encoded by WP_042531740.1 or WP_042531853.1.